Bacterial chemotaxis - Klebsiella terrigena
KEGG pathway rtg02030
Organism: Klebsiella terrigena (Prokaryotes > Bacteria > Enterobacteria > Klebsiella)
Genes are placed on KEGG's reference pathway by orthology. The organism may not use every step.
Class: Cellular Processes > Cell motility

Chemotaxis is the process by which cells sense chemical gradients in their environment and then move towards more favorable conditions. In chemotaxis, events at the receptors control autophosphorylation of the CheA histidine kinase, and the phosphohistidine is the substrate for the response regulator CheY, which catalyzes the transfer of the phosphoryl group to a conserved aspartate. The resulting CheY-P can interact with the switch mechanism in the motor. This interaction causes a change in behavior, such as in direction or speed of rotation of flagella.

Interactions and regulation (reference wiring, genes placed by orthology):
Key: -> activation, -| inhibition, => induced expression, =| repressed expression, --- binding, -+- dissociation, ..> indirect effect, -/- lost interaction, ... state change.
Maltose -> malE
D-Ribose -> torT group (torT, rbsB_1, ytfQ_1, rbsB_4, rbsB_5, NCTC13098_00194 [rbsB])
D-Galactose -> mglB_1
Dipeptide -> dppA_1/dppA_8/dppA_10

Genes:
malE (NCTC13098_06872): Maltodextrin-binding protein [K10108]
NCTC13098_00194: ABC-type sugar transport system, periplasmic component [K10439]
torT (NCTC13098_00852): Periplasmic protein torT precursor [K10439]
rbsB_1 (NCTC13098_04305): D-ribose-binding periplasmic protein precursor [K10439]
ytfQ_1 (NCTC13098_05397): ABC transporter periplasmic-binding protein ytfQ precursor [K10439]
rbsB_4 (NCTC13098_06792): D-ribose-binding periplasmic protein precursor [K10439]
rbsB_5 (NCTC13098_07184): D-ribose-binding periplasmic protein precursor [K10439]
mglB_1 (NCTC13098_02124): D-galactose/D-glucose-binding protein [K10540]
dppA_1 (NCTC13098_00245): Dipeptide-binding protein [K12368]
dppA_8 (NCTC13098_03885): Dipeptide-binding protein [K12368]
dppA_10 (NCTC13098_03939): Dipeptide-binding protein [K12368]
